One subsystem of Path2Models BMID000000140464, a genome-scale metabolic model of Plasmodium knowlesi (strain H): 5 reactions and 3 genes.
The model assigns no subsystems; reactions are grouped by the KEGG pathway of their KEGG reaction, so a group may be only a fragment of its pathway. Arrows are two-way because the pipeline did not curate directions.

reaction | equation | compartment | EC | gene rule | PMID
alpha-D-Glucose 6-phosphate ketol-isomerase | beta-D-fructofuranose 6-phosphate(2-) ⇌ alpha-D-glucose 6-phosphate(2-) | intracellular | 5.3.1.9 | PKNH_0422600 [PKH_131330] | -
alpha-D-Glucose 1-phosphate 1,6-phosphomutase | alpha-D-glucose 6-phosphate(2-) ⇌ alpha-D-glucose 1-phosphate(2-) | intracellular | 5.4.2.10, 5.4.2.2, 5.4.2.5, 5.4.2.6, 5.4.2.8 | PKNH_0812300 [PKH_081200] | -
ATP:alpha-D-glucose 6-phosphotransferase | H(+) + alpha-D-glucose 6-phosphate(2-) + ADP ⇌ ATP + alpha-D-glucose | intracellular | 2.7.1.1, 2.7.1.2 | PKNH_1126200 [PKH_112550] | -
alpha-D-Glucose 6-phosphate phosphohydrolase | H2O + alpha-D-glucose 6-phosphate(2-) ⇌ phosphate + alpha-D-glucose | intracellular | 3.1.3.9 | PKNH_1126200 [PKH_112550] | -
ATP:D-fructose 6-phosphotransferase | H(+) + ADP + beta-D-fructofuranose 6-phosphate(2-) ⇌ beta-D-fructofuranose + ATP | intracellular | 2.7.1.1, 2.7.1.4 | PKNH_1126200 [PKH_112550] | -

Genes: PKNH_0422600, PKNH_0812300, PKNH_1126200

Subsystem: Starch and sucrose metabolism